Alternate Carbon Metabolism in Lampropedia cohaerens CT6
Subsystem of EMBL GEMs Lampropedia cohaerens CT6, a genome-scale metabolic model of Lampropedia cohaerens CT6. It holds 70 reactions and 58 genes.
The model file names no subsystems; reactions are grouped by the subsystem or pathway that their identifiers have in BiGG, VMH, KEGG or MetaCyc, so a group may be only a fragment of its pathway.

- 5-Dehydro-D-gluconate + H+ + NADPH ⇌ D-Gluconate + NADP+ in the cytosol. 5-dehydro-D-gluconate reductase (EC 1.1.1.69), encoded by WP_046740962.1.
- D-Ribulose 5-phosphate ⇌ D-Arabinose 5-phosphate in the cytosol. Arabinose-5-phosphate isomerase (EC 5.3.1.13), encoded by WP_046741371.1 or WP_046742766.1.
- N-acetylmuramate 6-phosphate + H2O → N-Acetyl-D-glucosamine 6-phosphate + D-Lactate in the cytosol. N-acetylmuramate 6-phosphate hydrolase (EC 4.2.1.126), no gene assigned.
- Methanol + NAD+ ⇌ Formaldehyde + H+ + NADH in the cytosol. Alcohol dehydrogenase (methanol) (EC 1.1.1.244), encoded by WP_046740293.1.
- D-Glyceraldehyde + H+ + NADH ⇌ Glycerol + NAD+ in the cytosol. Alcohol dehydrogenase (glycerol) (EC 1.1.1.72), encoded by WP_046740316.1 or WP_046740846.1.
- ATP + Glycerol → ADP + Glycerol 3-phosphate + H+ in the cytosol. Glycerol kinase (EC 2.7.1.30), encoded by WP_046741511.1.
- Glycerol 3-phosphate + NADP+ ⇌ Dihydroxyacetone phosphate + H+ + NADPH in the cytosol. Glycerol-3-phosphate dehydrogenase (NADP) (EC 1.1.1.94), encoded by WP_046742887.1.
- Dihydroxyacetone phosphate + H2O → Dihydroxyacetone + Phosphate in the cytosol. Alkaline phosphatase (EC 3.1.3.2), encoded by WP_046741485.1.
- NAD+ + Butanol ⇌ Butanal + H+ + NADH in the cytosol. Alcohol dehydrogenase (butanol) (EC 1.1.1, 1.1.1.-), encoded by WP_046740846.1.
- Butanal + H2O + NAD+ → Butyrate (n-C4:0) + 2 H+ + NADH in the cytosol. Aldehyde dehydrogenase (butanal, NAD), encoded by WP_046741750.1.
- H2O + NAD+ + Phenylacetaldehyde ⇌ 2 H+ + NADH + Phenylacetic acid in the cytosol. Aldehyde dehydrogenase (phenylacetaldehyde, NAD) (EC 1.2.1.5), encoded by WP_046740294.1 or WP_046741992.1.
- ATP + CoA + Phenylacetic acid → AMP + Phenylacetyl-CoA + Diphosphate in the cytosol. Phenylacetate-CoA ligase (EC 6.2.1.30), encoded by WP_046740616.1.
- H+ + NADPH + O2 + Phenylacetyl-CoA → H2O + NADP+ + Ring 1,2-epoxyphenylacetyl-CoA in the cytosol. Ring 1,2-phenylacetyl-CoA epoxidase (NADPH), no gene assigned.
- Ring 1,2-epoxyphenylacetyl-CoA ⇌ 2-oxepin-2(3H)-ylideneacetyl-CoA in the cytosol. Ring 1,2-epoxyphenylacetyl-CoA isomerase (oxepin-CoA forming), encoded by WP_046740643.1.
- 2-oxepin-2(3H)-ylideneacetyl-CoA + 2 H2O + NADP+ → 3-oxo-5,6-dehydrosuberyl-CoA + 2 H+ + NADPH in the cytosol. Oxepin-CoA hydrolase/ 3-oxo-5,6-dehydrosuberyl-CoA semialdehyde dehydrogenase (NADP+), no gene assigned.
- 3-oxo-5,6-dehydrosuberyl-CoA + CoA → 2,3-dehydroadipyl-CoA + Acetyl-CoA in the cytosol. 3-oxo-5,6-dehydrosuberyl-CoA thiolase (EC 2.3.1.223), encoded by WP_046740643.1 and WP_046742619.1.
- 2,3-dehydroadipyl-CoA + H2O ⇌ (3S)-3-Hydroxyadipyl-CoA in the cytosol. 2,3-dehydroadipyl-CoA hydratase (EC 4.2.1.17), encoded by WP_046740643.1.
- (3S)-3-Hydroxyadipyl-CoA + NAD+ ⇌ H+ + NADH + 3-Oxoadipyl-CoA in the cytosol. 3-hydroxyadipyl-CoA dehydrogenase (NAD+) (EC 1.1.1.35), no gene assigned.
- Acetaldehyde + H2O + NAD+ → Acetate + 2 H+ + NADH in the cytosol. Aldehyde dehydrogenase (acetaldehyde, NAD) (EC 1.2.1.5), encoded by WP_046740294.1 or WP_046740861.1 or WP_046741750.1.
- Acetaldehyde + H2O + NADP+ → Acetate + 2 H+ + NADPH in the cytosol. Aldehyde dehydrogenase (acetaldehyde, NADP) (EC 1.2.1.5), encoded by WP_046740861.1.
- H2O + NADP+ + Propanal → 2 H+ + NADPH + Propionate (n-C3:0) in the cytosol. Aldehyde dehydrogenase (propanal, NADP), encoded by WP_046740861.1.
- ATP + CoA + Propionate (n-C3:0) → ADP + Phosphate + Propanoyl-CoA in the cytosol. Acetate-CoA ligase (ADP-forming) (EC 6.2.1.13), encoded by WP_046740942.1.
- H2O + Oxaloacetate + Propanoyl-CoA → 2-Methylcitrate + CoA + H+ in the cytosol. 2-methylcitrate synthase (EC 2.3.3.5), encoded by WP_046741134.1.
- 2-Methylcitrate → Cis-2-Methylaconitate + H2O in the cytosol. 2-methylcitrate dehydratase (EC 4.2.1.79), encoded by WP_046741131.1.
- Cis-2-Methylaconitate + H2O ⇌ Methylisocitrate in the cytosol. 2-methylisocitrate dehydratase (EC 4.2.1.99), encoded by WP_046741148.1 or WP_046742503.1 or WP_084824745.1.
- Methylisocitrate ⇌ Pyruvate + Succinate in the cytosol. Methylisocitrate lyase (EC 4.1.3.30), encoded by WP_046741132.1.
- Propanoyl-CoA + Succinate → Propionate (n-C3:0) + Succinyl-CoA in the cytosol. Propanoyl-CoA: succinate CoA-transferase (EC 2.8.3.1), encoded by WP_046742229.1.
- ADP + Propanoyl phosphate ⇌ ATP + Propionate (n-C3:0) in the cytosol. Propionate kinase (EC 2.7.2.15), encoded by WP_046741877.1 or WP_084824769.1.
- Phosphate + Propanoyl-CoA → CoA + Propanoyl phosphate in the cytosol. Phosphate acetyltransferase (EC 2.3.1.8), no gene assigned.
- Allantoate + 2 H+ + 2 H2O → CO2 + 2 Ammonium + (-)-Ureidoglycolate in the cytosol. Allantoate amidohydrolase (EC 3.5.3.9), encoded by WP_046742042.1.
- D-Altronate → 2-Dehydro-3-deoxy-D-gluconate + H2O in the cytosol. Altronate hydrolase (EC 4.2.1.7), encoded by WP_046742477.1.
- 2-Dehydro-3-deoxy-D-gluconate + ATP → 2-Dehydro-3-deoxy-D-gluconate 6-phosphate + ADP + H+ in the cytosol. 2-dehydro-3-deoxygluconokinase (EC 2.7.1.45), encoded by WP_046742476.1.
- D Arabinose ⇌ D-Ribulose in the cytosol. L-fucose isomerase (EC 5.3.1.3), encoded by WP_046741725.1.
- H2O + Cyclic diguanosine monophosphate → H+ + 5-Phosphoguanylyl(3->5)guanosine in the cytosol. 3,5-cyclic-nucleotide phosphodiesterase, encoded by WP_046740879.1 or WP_046742607.1 or WP_052754985.1 or WP_052755061.1 or WP_084824926.1.
- 2,3-diaminopropionate + H2O → 2 Ammonium + Pyruvate in the cytosol. 2,3-diaminopropionate amonnia lyase (EC 4.3.1.15), encoded by WP_046741158.1.
- Diacetylchitobiose-6-phosphate + H2O → N-Acetyl-D-glucosamine + N-Acetyl-D-glucosamine 6-phosphate in the cytosol. Diacetylchitobiose-6-phosphate hydrolase, no gene assigned.
- 2,4-Dihydroxyhept-2-enedioate → Pyruvate + Succinic semialdehyde in the cytosol. 2,4-dihydroxyhept-2-ene-1,7-dioic acid aldolase (EC 4.1.2.52), encoded by WP_046742419.1.
- H2O + Sucrose 6-phosphate → D-Fructose + D-Glucose 6-phosphate in the cytosol. Beta-fructofuranosidase (EC 3.2.1.26), no gene assigned.
- ATP + D-Fructose → ADP + D-Fructose 6-phosphate + H+ in the cytosol. Hexokinase (D-fructose:ATP) (EC 2.7.1.4), no gene assigned.
- D-Glucose 1-phosphate ⇌ D-Glucose 6-phosphate in the cytosol. Phosphoglucomutase (EC 5.4.2.5), encoded by WP_046742294.1.
- D-Glucose 6-phosphate + UDPglucose → H+ + Alpha,alpha'-Trehalose 6-phosphate + UDP in the cytosol. Alpha,alpha-trehalose-phosphate synthase (UDP-forming) (EC 2.4.1.15), encoded by WP_046741878.1.
- H2O + Alpha,alpha'-Trehalose 6-phosphate → Phosphate + Trehalose in the cytosol. Trehalose-phosphatase (EC 3.1.3.12), encoded by WP_046741877.1 or WP_046741878.1 or WP_084824769.1.
- H2O + Trehalose → 2 D-Glucose in the cytosol. Alpha,alpha-trehalase (EC 3.2.1.28), no gene assigned.
- Formyl-CoA + Oxalate ⇌ Formate + Oxalyl-CoA in the cytosol. Formyl-CoA Transferase (EC 2.8.3.16), encoded by WP_046741698.1 or WP_046742795.1.
- ATP + D-Fructose 1-phosphate → ADP + D-Fructose 1,6-bisphosphate + H+ in the cytosol. Fructose-1-phosphate kinase (EC 2.7.1.56), no gene assigned.
- Glycerol 2-phosphate + H2O → Glycerol + Phosphate in the cytosol. Glycerol-2-phosphate phosphatase (EC 3.1.3.19), encoded by WP_046742728.1.
- D-Galactarate → 5-Dehydro-4-deoxy-D-glucarate + H2O in the cytosol. Galactarate dehydratase (EC 4.2.1.42), encoded by WP_084824855.1.
- 5-Dehydro-4-deoxy-D-glucarate → 2-Hydroxy-3-oxopropanoate + Pyruvate in the cytosol. 5-dehydro-4-deoxyglucarate aldolase (EC 4.1.2.20), no gene assigned.
- Hydroxypyruvate ⇌ 2-Hydroxy-3-oxopropanoate in the cytosol. Hydroxypyruvate isomerase (EC 5.3.1.22), encoded by WP_046742180.1.
- 2-Hydroxy-3-oxopropanoate + H+ + NADH ⇌ (R)-Glycerate + NAD+ in the cytosol. Tartronate semialdehyde reductase (EC 1.1.1.60), encoded by WP_046740858.1.
- L-Galactonate + NAD+ → H+ + NADH + D-Tagaturonate in the cytosol. L-galactonate oxidoreductase (EC 1.1.1.), encoded by WP_046742480.1.
- D-Altronate + NAD+ ⇌ H+ + NADH + D-Tagaturonate in the cytosol. Tagaturonate reductase (EC 1.1.1.58), encoded by WP_046742561.1.
- H2O + L-Lactaldehyde + NAD+ → 2 H+ + L-Lactate + NADH in the cytosol. Lactaldehyde dehydrogenase (EC 1.2.1.22), encoded by WP_046740316.1 or WP_046740861.1 or WP_046741750.1 or WP_046742420.1.
- H+ + L-Lactaldehyde + NADH ⇌ (S)-Propane-1,2-diol + NAD+ in the cytosol. Lacaldehyde reductase (S-propane-1,2-diol forming) (EC 1.1.1.77), no gene assigned.
- 2-Phosphoglycolate + H2O → Glycolate + Phosphate in the cytosol. Phosphoglycolate phosphatase (EC 3.1.3.18), encoded by WP_046741714.1 or WP_046742839.1.
- Glycolate + Ubiquinone-8 → Glyoxylate + Ubiquinol-8 in the cytosol. Glycolate oxidase, encoded by (WP_046742525.1 and WP_046742526.1) or (WP_046742524.1 and WP_046742525.1 and WP_046742526.1).
- Glycolate + Menaquinone 8 → Glyoxylate + Menaquinol 8 in the cytosol. Glycolate oxidase, encoded by (WP_046742525.1 and WP_046742526.1) or (WP_046742524.1 and WP_046742525.1 and WP_046742526.1).
- 2-Demethylmenaquinone 8 + Glycolate → 2-Demethylmenaquinol 8 + Glyoxylate in the cytosol. Glycolate oxidase, encoded by (WP_046742525.1 and WP_046742526.1) or (WP_046742524.1 and WP_046742525.1 and WP_046742526.1).
- D-Mannose 1-phosphate ⇌ D-Mannose 6-phosphate in the cytosol. Phosphomannomutase (EC 5.4.2.8), encoded by WP_046741440.1.
- H2O + Propanal + Ferredoxin (oxidized form 4:2) → 3 H+ + Propionate (n-C3:0) + Ferredoxin (reduced form 4:2) in the cytosol. Propanal:ferredoxin oxidoreductase, no gene assigned.
- 4-Methyl-2-oxopentanoate + CoA + Ferredoxin (oxidized form 4:2) ⇌ CO2 + H+ + Isovaleryl-CoA + Ferredoxin (reduced form 4:2) in the cytosol. 4-methyl-2-oxopentaoate dehydrogenase (ferredoxin), no gene assigned.
- 3-Methyl-2-oxobutanoate + CoA + Ferredoxin (oxidized form 4:2) ⇌ CO2 + H+ + Isobutyryl-CoA + Ferredoxin (reduced form 4:2) in the cytosol. 3-methyl-2-oxobutanoate dehydrogenase (ferredoxin), no gene assigned.
- (S)-3-Methyl-2-oxopentanoate + CoA + Ferredoxin (oxidized form 4:2) ⇌ CO2 + H+ + 2-Methylbutanoyl-CoA + Ferredoxin (reduced form 4:2) in the cytosol. 3-methyl-2-oxopentanoate dehydrogenase (ferredoxin), no gene assigned.
- ATP + D-Ribose → ADP + H+ + Alpha-D-Ribose 5-phosphate in the cytosol. Ribokinase (EC 2.7.1.15), no gene assigned.
- 2-Oxoglutarate + O2 + Taurine → Aminoacetaldehyde + CO2 + H+ + Sulfite + Succinate in the cytosol. Taurine dioxygenase (EC 1.14.11.17), encoded by WP_046741588.1.
- H2O + Trehalose → 2 D-Glucose in the periplasm. Alpha,alpha-trehalase (periplasm) (EC 3.2.1.28), no gene assigned.
- UDPglucose ⇌ UDPgalactose in the cytosol. UDPglucose 4-epimerase (EC 5.1.3.2), encoded by WP_046740598.1 or WP_046742821.1.
- ATP + L-Xylulose → ADP + H+ + L-Xylulose 5-phosphate in the cytosol. L-xylulokinase (EC 2.7.1.53), no gene assigned.
- L-Xylulose 5-phosphate → L-Ribulose 5-phosphate in the cytosol. L-xylulose 5-phosphate 3-epimerase (EC 5.1.3.22), no gene assigned.
- L-Ribulose 5-phosphate ⇌ D-Xylulose 5-phosphate in the cytosol. L-ribulose-phosphate 4-epimerase (EC 5.1.3.4), encoded by WP_046740308.1.

Genes: WP_046740962.1, WP_046741371.1, WP_046742766.1, WP_046740942.1, WP_046740293.1, WP_046740316.1, WP_046740846.1, WP_046740294.1, WP_046741992.1, WP_046740861.1, WP_046741750.1, WP_046741485.1, WP_046742042.1, WP_046742477.1, WP_046741725.1, WP_046740879.1, WP_046742607.1, WP_052754985.1, WP_052755061.1, WP_084824926.1, WP_046741158.1, WP_046742476.1, WP_046740643.1, WP_046742419.1, WP_046741698.1, WP_046742795.1, WP_046742728.1, WP_046742887.1, WP_084824855.1, WP_046742480.1, WP_046742525.1, WP_046742526.1, WP_046742524.1, WP_046741511.1, WP_046742180.1, WP_046742420.1, WP_046741131.1, WP_046741132.1, WP_046741134.1, WP_046741148.1, WP_046742503.1, WP_084824745.1, WP_046742619.1, WP_046740616.1, WP_046741714.1, WP_046742839.1, WP_046742294.1, WP_046741440.1, WP_046741877.1, WP_084824769.1, WP_046742229.1, WP_046740308.1, WP_046742561.1, WP_046741588.1, WP_046741878.1, WP_046740858.1, WP_046740598.1, WP_046742821.1